Glycerolipid metabolism - Fructilactobacillus ixorae
KEGG pathway fix00561
Organism: Fructilactobacillus ixorae (Prokaryotes > Bacteria > Bacilli > Fructilactobacillus)
The steps and any description are KEGG's general ones. This genome's genes are matched to them by orthology.
Class: Metabolism > Lipid metabolism

[Reactions]
- 1-Acyl-sn-glycerol 3-phosphate => Phosphatidate. Phosphatidate + CoA <=> 1-Acyl-sn-glycerol 3-phosphate + Acyl-CoA (R02241, EC 2.3.1.51). Catalysed by 1-acyl-sn-glycerol-3-phosphate acyltransferase: M8332_04055.
- Glycerol => sn-Glycerol 3-phosphate. ATP + Glycerol <=> ADP + sn-Glycerol 3-phosphate (R00847, EC 2.7.1.30). Catalysed by glycerol kinase: glpK (M8332_02190), glpK (M8332_03420), glpK (M8332_05915).
- Acyl phosphate + sn-Glycerol 3-phosphate => 1-Acyl-sn-glycerol 3-phosphate. Acyl phosphate + sn-Glycerol 3-phosphate <=> 1-Acyl-sn-glycerol 3-phosphate + Orthophosphate (R12241, EC 2.3.1.275). Catalysed by acyl phosphate:glycerol-3-phosphate acyltransferase: plsY (M8332_03620).
- 1,2-Diacyl-sn-glycerol => Phosphatidate. ATP + 1,2-Diacyl-sn-glycerol <=> ADP + Phosphatidate (R02240, EC 2.7.1.107). Catalysed by diacylglycerol kinase (ATP): M8332_05000.
- Diglucosyldiacylglycerol => Glycerophosphoglycoglycerolipid. Phosphatidylglycerol + Diglucosyldiacylglycerol <=> 1,2-Diacyl-sn-glycerol + Glycerophosphoglycoglycerolipid (R05081, EC 2.7.8.20). Catalysed by lipoteichoic acid synthase: M8332_04745, M8332_05985.
- 1,2-Diacyl-sn-glycerol => 1,2-Diacyl-3-alpha-D-glucosyl-sn-glycerol. UDP-glucose + 1,2-Diacyl-sn-glycerol <=> UDP + 1,2-Diacyl-3-alpha-D-glucosyl-sn-glycerol (R10850, EC 2.4.1.337). Catalysed by 1,2-diacylglycerol 3-alpha-glucosyltransferase: M8332_04760.
- alpha-Kojibiosyldiacylglycerol => Glycerophosphoglycoglycerolipid. Phosphatidylglycerol + alpha-Kojibiosyldiacylglycerol <=> 1,2-Diacyl-sn-glycerol + Glycerophosphoglycoglycerolipid (R10849, EC 2.7.8.20). Catalysed by lipoteichoic acid synthase: M8332_04745, M8332_05985.
- Acyl-[acyl-carrier protein] => Acyl phosphate. Acyl-[acyl-carrier protein] + Orthophosphate <=> Acyl phosphate + Acyl-carrier protein (R12240, EC 2.3.1.274). Catalysed by phosphate acyltransferase: plsX (M8332_03355).
